Propanoate metabolism - Rathayibacter oskolensis
KEGG pathway roe00640
Organism: Rathayibacter oskolensis (Prokaryotes > Bacteria > Actinomycetota > Rathayibacter)
Projected from a reference pathway through KEGG orthologs, so not all of it need apply to this organism.
Class: Metabolism > Carbohydrate metabolism

[Reactions]
  3-Oxopropanoate => Acetyl-CoA. 3-Oxopropanoate + CoA + NAD+ <=> Acetyl-CoA + CO2 + NADH + H+ (R00705, EC 1.2.1.18, 1.2.1.27). Catalysed by malonate-semialdehyde dehydrogenase (acetylating) / methylmalonate-semialdehyde dehydrogenase: Q0F99_03435.
  3-Oxopropanoate => Acetyl-CoA. 3-Oxopropanoate + CoA + NADP+ <=> Acetyl-CoA + CO2 + NADPH + H+ (R00706, EC 1.2.1.18). Catalysed by malonate-semialdehyde dehydrogenase (acetylating) / methylmalonate-semialdehyde dehydrogenase: Q0F99_03435.
  2-Methylcitrate => (Z)-But-2-ene-1,2,3-tricarboxylate. 2-Methylcitrate <=> (Z)-But-2-ene-1,2,3-tricarboxylate + H2O (R04424, EC 4.2.1.79). Catalysed by 2-methylcitrate dehydratase: Q0F99_05450.
  (2S,3R)-3-Hydroxybutane-1,2,3-tricarboxylate <=> Succinate. (2S,3R)-3-Hydroxybutane-1,2,3-tricarboxylate <=> Pyruvate + Succinate (R00409, EC 4.1.3.30). Catalysed by methylisocitrate lyase: prpB (Q0F99_18625).
  Propanoyl-CoA <=> Propionyladenylate. Propionyladenylate + CoA <=> AMP + Propanoyl-CoA (R00926, EC 6.2.1.1). Catalysed by acetyl-CoA synthetase: acs (Q0F99_08635), acs (Q0F99_13755).
  Propionyladenylate <=> Propanoate. ATP + Propanoate <=> Diphosphate + Propionyladenylate (R01354, EC 6.2.1.1). Catalysed by acetyl-CoA synthetase: acs.
  Thiamin diphosphate + 2-Oxobutanoate => 2-(alpha-Hydroxypropyl)thiamine diphosphate. 2-Oxobutanoate + Thiamin diphosphate <=> 2-(alpha-Hydroxypropyl)thiamine diphosphate + CO2 (R10996, EC 1.2.4.4). Catalysed by 2-oxoisovalerate dehydrogenase E1 component subunit beta: Q0F99_05705.
  2-(alpha-Hydroxypropyl)thiamine diphosphate + Enzyme N6-(lipoyl)lysine <=> Enzyme N6-(S-propyldihydrolipoyl)lysine + Thiamin diphosphate (R10997, EC 1.2.4.4). Catalysed by 2-oxoisovalerate dehydrogenase E1 component subunit beta: Q0F99_05705.
  Propanoate <=> Propanoyl phosphate. ATP + Propanoate <=> ADP + Propanoyl phosphate (R01353, EC 2.7.2.1). Catalysed by acetate kinase: Q0F99_13560.
  Propenoyl-CoA => Propanoyl-CoA. Propanoyl-CoA + NADP+ <=> Propenoyl-CoA + NADPH + H+ (R00919, EC 1.3.1.-). Catalysed by acrylyl-CoA reductase (NADPH): Q0F99_03865.
  beta-Alanine <=> 3-Oxopropanoate. beta-Alanine + 2-Oxoglutarate <=> 3-Oxopropanoate + L-Glutamate (R00908, EC 2.6.1.19). Catalysed by 4-aminobutyrate aminotransferase / (S)-3-amino-2-methylpropionate transaminase / 5-aminovalerate transaminase: Q0F99_20690.
  Acetyl-CoA => Malonyl-CoA. ATP + Acetyl-CoA + HCO3- <=> ADP + Orthophosphate + Malonyl-CoA (R00742, EC 6.4.1.2). Catalysed by acetyl-CoA carboxylase, biotin carboxylase subunit: Q0F99_17930.
  (S)-Methylmalonate semialdehyde => Propanoyl-CoA. (S)-Methylmalonate semialdehyde + CoA + NAD+ <=> Propanoyl-CoA + CO2 + NADH + H+ (R00935, EC 1.2.1.27). Catalysed by malonate-semialdehyde dehydrogenase (acetylating) / methylmalonate-semialdehyde dehydrogenase: Q0F99_03435.
  Succinate <=> Succinyl-CoA. ATP + Succinate + CoA <=> ADP + Orthophosphate + Succinyl-CoA (R00405, EC 6.2.1.5). Catalysed by succinyl-CoA synthetase alpha subunit: sucD (Q0F99_02400); succinyl-CoA synthetase beta subunit: sucC (Q0F99_02405).
